Butanoate metabolism in Saccharomyces eubayanus
Subsystem of ecModel_batch (Yeast-Species-GEMs, ec_Saccharomyces_eubayanus_GEM), a genome-scale metabolic model of Saccharomyces eubayanus. It holds 17 reactions and 8 genes.

1. 2-aceto-2-hydroxybutanoate synthase (arm) (arm_r_0016)
   2-oxobutanoate + H+ + pyruvate => pmet_r_0016  (mitochondrion)
   Genes: (ILV6 and ILV2) or ILV2

2. 2-aceto-2-hydroxybutanoate synthase (No1) (r_0016No1)
   pmet_r_0016 [mitochondrion] + 1.7253e-05 prot_A0A0L8RDY9 [cytoplasm] + 1.7253e-05 prot_A0A0L8RMZ9 [cytoplasm] => (S)-2-acetyl-2-hydroxybutanoate [mitochondrion] + CO2 [mitochondrion]
   Genes: ILV6 and ILV2

3. 2-aceto-2-hydroxybutanoate synthase (No2) (r_0016No2)
   pmet_r_0016 [mitochondrion] + 1.7253e-05 prot_A0A0L8RDY9 [cytoplasm] => (S)-2-acetyl-2-hydroxybutanoate [mitochondrion] + CO2 [mitochondrion]
   Genes: ILV2

4. acetolactate synthase (arm) (arm_r_0097)
   H+ + 2 pyruvate => pmet_r_0097  (mitochondrion)
   Genes: (ILV6 and ILV2) or ILV2

5. acetolactate synthase (No1) (r_0097No1)
   3.4507e-05 prot_A0A0L8RDY9 [cytoplasm] + 3.4507e-05 prot_A0A0L8RMZ9 [cytoplasm] + pmet_r_0097 [mitochondrion] => 2-acetyllactic acid [mitochondrion] + CO2 [mitochondrion]
   Genes: ILV6 and ILV2

6. acetolactate synthase (No2) (r_0097No2)
   3.4507e-05 prot_A0A0L8RDY9 [cytoplasm] + pmet_r_0097 [mitochondrion] => 2-acetyllactic acid [mitochondrion] + CO2 [mitochondrion]
   Genes: ILV2

7. (R,R)-butanediol dehydrogenase (r_0003), EC 1.1.1.4
   (R,R)-2,3-butanediol + NAD => (R)-acetoin + H+ + NADH  (cytoplasm)
   Genes: BDH1

8. (R,R)-butanediol dehydrogenase (reversible) (r_0003_REV), EC 1.1.1.4
   (R)-acetoin + H+ + NADH => (R,R)-2,3-butanediol + NAD  (cytoplasm)
   Genes: BDH1

9. 4-aminobutyrate transaminase (r_0068), EC 2.6.1.19
   2-oxoglutarate + gamma-aminobutyrate => L-glutamate + succinic semialdehyde  (cytoplasm)
   Genes: UGA1

10. glutamate decarboxylase (No1) (r_0469No1)
   H+ + L-glutamate + 3.6075e-05 prot_A0A0L8RDR3 => CO2 + gamma-aminobutyrate  (cytoplasm)
   Genes: GAD1

11. succinate-semialdehyde dehydrogenase (NADP) (No1) (r_1023No1)
   H2O + NADP(+) + succinic semialdehyde + 1.5783e-06 prot_A0A0L8RMS0 => 2 H+ + NADPH + succinate  (cytoplasm)
   Genes: UGA2

12. acetyl-CoA C-acetyltransferase (r_0103), EC 2.3.1.9
   2 acetyl-CoA => acetoacetyl-CoA + CoA  (cytoplasm)
   Genes: ERG10

13. acetyl-CoA C-acetyltransferase (reversible) (r_0103_REV), EC 2.3.1.9
   acetoacetyl-CoA + CoA => 2 acetyl-CoA  (cytoplasm)
   Genes: ERG10

14. hydroxymethylglutaryl CoA synthase (No1) (r_0559No1)
   acetoacetyl-CoA + acetyl-CoA + H2O + 8.33334e-06 prot_A0A0L8RCR8 => 3-hydroxy-3-methylglutaryl-CoA + CoA + H+  (cytoplasm)
   Genes: ERG13

15. acetyl-CoA C-acetyltransferase (r_0104), EC 2.3.1.9
   2 acetyl-CoA => acetoacetyl-CoA + CoA  (mitochondrion)
   Genes: ERG10

16. acetyl-CoA C-acetyltransferase (reversible) (r_0104_REV), EC 2.3.1.9
   acetoacetyl-CoA + CoA => 2 acetyl-CoA  (mitochondrion)
   Genes: ERG10

17. hydroxymethylglutaryl CoA synthase (No1) (r_0560No1)
   acetoacetyl-CoA [mitochondrion] + acetyl-CoA [mitochondrion] + H2O [mitochondrion] + 8.33334e-06 prot_A0A0L8RCR8 [cytoplasm] => 3-hydroxy-3-methylglutaryl-CoA [mitochondrion] + CoA [mitochondrion] + H+ [mitochondrion]
   Genes: ERG13

Genes: BDH1, UGA1, ERG10, ILV6, ILV2, GAD1, ERG13, UGA2